Organism: Sebaldella termitidis ATCC 33386, genome GCF_000024405.1 (Fusobacteriota); 10 of 11 orthologous groups of one pathway present.

- Cdd, Cytidine deaminase (COG0295; EC 3.5.4.5): STERM_RS08830 (WP_012861246.1, 133 aa)
  (1) cytidine + H2O + H(+) = uridine + NH4(+). (2) 2'-deoxycytidine + H2O + H(+) = 2'-deoxyuridine + NH4(+)
- SsnA, Cytosine deaminase (COG0402; EC 3.5.4.1): STERM_RS02900 (WP_012860060.1, 427 aa), STERM_RS03880 (WP_012860257.1, 409 aa), STERM_RS08205 (WP_012861123.1, 462 aa), STERM_RS08220 (WP_012861126.1, 442 aa)
  cytosine + H2O + H(+) = uracil + NH4(+)
- Upp, Uracil phosphoribosyltransferase (COG0035; EC 2.4.2.9): STERM_RS03020 (WP_012860084.1, 207 aa)
  UMP + diphosphate = 5-phospho-alpha-D-ribose 1-diphosphate + uracil
- Udk, Uridine kinase (COG0572; EC 2.7.1.48): STERM_RS17600 (WP_012862979.1, 213 aa)
  (1) uridine + ATP = UMP + ADP + H(+). (2) cytidine + ATP = CMP + ADP + H(+)
- DeoA, Thymidine phosphorylase (COG0213; EC 2.4.2.4): STERM_RS08805 (WP_244407245.1, 441 aa)
  thymidine + phosphate = 2-deoxy-alpha-D-ribose 1-phosphate + thymine
- NrdB, Ribonucleotide reductase beta subunit (COG0208; EC 1.17.4.1): STERM_RS13585 (WP_012862203.1, 331 aa)
  a 2'-deoxyribonucleoside 5'-diphosphate + [thioredoxin]-disulfide + H2O = a ribonucleoside 5'-diphosphate + [thioredoxin]-dithiol
- NrdA, Ribonucleotide reductase alpha subunit (COG0209; EC 1.17.4.1): STERM_RS13590 (WP_012862204.1, 696 aa)
  a 2'-deoxyribonucleoside 5'-diphosphate + [thioredoxin]-disulfide + H2O = a ribonucleoside 5'-diphosphate + [thioredoxin]-dithiol
- Tdk, Thymidine kinase (COG1435; EC 2.7.1.21): STERM_RS15095 (WP_012862489.1, 357 aa)
  thymidine + ATP = dTMP + ADP + H(+)
- Udp, Uridine phosphorylase (COG2820; EC 2.4.2.3): STERM_RS02670 (WP_012860016.1, 248 aa), STERM_RS03705 (WP_012860222.1, 250 aa)
  uridine + phosphate = alpha-D-ribose 1-phosphate + uracil
- URH1, Pyrimidine-specific ribonucleoside hydrolase (COG1957; EC 3.2.2.8): STERM_RS03700 (WP_012860221.1, 310 aa), STERM_RS17910 (WP_012863042.1, 308 aa), STERM_RS18470 (WP_012863150.1, 310 aa)
  a pyrimidine ribonucleoside + H2O = a pyrimidine nucleobase + D-ribose
Not found in this genome: PyrR (COG2065)

Pathway or system: Pyrimidine salvage.
